EMBL GEMs Bordetella holmesii ATCC 51541: Transport, Inner Membrane (part 1 of 2)
Organism: Bordetella holmesii ATCC 51541
161 reactions and 104 genes.
The model file names no subsystems; reactions are grouped by the subsystem or pathway that their identifiers have in BiGG, VMH, KEGG or MetaCyc, so a group may be only a fragment of its pathway.

1. 1,2 diacylglycerol transport via flipping (periplasm to cytoplasm, n-C12:0) (12DGR120tipp)
   1,2-Diacyl-sn-glycerol (didodecanoyl, n-C12:0) [periplasm] => 1,2-Diacyl-sn-glycerol (didodecanoyl, n-C12:0) [cytosol]

2. 1,2 diacylglycerol transport via flipping (periplasm to cytoplasm, n-C14:0) (12DGR140tipp)
   1,2-Diacyl-sn-glycerol (ditetradecanoyl, n-C14:0) [periplasm] => 1,2-Diacyl-sn-glycerol (ditetradecanoyl, n-C14:0) [cytosol]

3. 1,2 diacylglycerol transport via flipping (periplasm to cytoplasm, n-C14:1) (12DGR141tipp)
   1,2-Diacyl-sn-glycerol (ditetradec-7-enoyl, n-C14:1) [periplasm] => 1,2-Diacyl-sn-glycerol (ditetradec-7-enoyl, n-C14:1) [cytosol]

4. 1,2 diacylglycerol transport via flipping (periplasm to cytoplasm, n-C16:1) (12DGR161tipp)
   1,2-Diacyl-sn-glycerol (dihexadec-9-enoyl, n-C16:1) [periplasm] => 1,2-Diacyl-sn-glycerol (dihexadec-9-enoyl, n-C16:1) [cytosol]

5. 2-Acyl-sn-glycero-3-phosphatidate (n-C14:1) transporter via facilitated diffusion (periplasm) (2AGPA141tipp)
   2-tetradec-7-enoyl-sn-glycerol 3-phosphate [periplasm] => 2-tetradec-7-enoyl-sn-glycerol 3-phosphate [cytosol]
   Genes: lplT

6. 2-Acyl-sn-glycero-3-phosphatidate (n-C16:0) transporter via facilitated diffusion (periplasm) (2AGPA160tipp)
   2-hexadecanoyl-sn-glycerol 3-phosphate [periplasm] => 2-hexadecanoyl-sn-glycerol 3-phosphate [cytosol]
   Genes: lplT

7. 2-Acyl-sn-glycero-3-phosphatidate (n-C16:1) transporter via facilitated diffusion (periplasm) (2AGPA161tipp)
   2-hexadec-9-enoyl-sn-glycerol 3-phosphate [periplasm] => 2-hexadec-9-enoyl-sn-glycerol 3-phosphate [cytosol]
   Genes: lplT

8. 2-Acyl-sn-glycero-3-phosphatidate (n-C18:0) transporter via facilitated diffusion (periplasm) (2AGPA180tipp)
   2-octadecanoyl-sn-glycerol 3-phosphate [periplasm] => 2-octadecanoyl-sn-glycerol 3-phosphate [cytosol]
   Genes: lplT

9. 2-Acyl-sn-glycero-3-phosphatidate (n-C18:1) transporter via facilitated diffusion (periplasm) (2AGPA181tipp)
   2-octadec-11-enoyl-sn-glycerol 3-phosphate [periplasm] => 2-octadec-11-enoyl-sn-glycerol 3-phosphate [cytosol]
   Genes: lplT

10. 2-Acyl-sn-glycero-3-phosphoethanolamine (n-C14:0) transporter via facilitated diffusion (periplasm) (2AGPE140tipp)
   2-Acyl-sn-glycero-3-phosphoethanolamine (n-C14:0) [periplasm] => 2-Acyl-sn-glycero-3-phosphoethanolamine (n-C14:0) [cytosol]
   Genes: lplT

11. 2-Acyl-sn-glycero-3-phosphoethanolamine (n-C14:1) transporter via facilitated diffusion (periplasm) (2AGPE141tipp)
   2-Acyl-sn-glycero-3-phosphoethanolamine (n-C14:1) [periplasm] => 2-Acyl-sn-glycero-3-phosphoethanolamine (n-C14:1) [cytosol]
   Genes: lplT

12. 2-Acyl-sn-glycero-3-phosphoethanolamine (n-C16:0) transporter via facilitated diffusion (periplasm) (2AGPE160tipp)
   2-Acyl-sn-glycero-3-phosphoethanolamine (n-C16:0) [periplasm] => 2-Acyl-sn-glycero-3-phosphoethanolamine (n-C16:0) [cytosol]
   Genes: lplT

13. 2-Acyl-sn-glycero-3-phosphoethanolamine (n-C16:1) transporter via facilitated diffusion (periplasm) (2AGPE161tipp)
   2-Acyl-sn-glycero-3-phosphoethanolamine (n-C16:1) [periplasm] => 2-Acyl-sn-glycero-3-phosphoethanolamine (n-C16:1) [cytosol]
   Genes: lplT

14. 2-Acyl-sn-glycero-3-phosphoethanolamine (n-C18:0) transporter via facilitated diffusion (periplasm) (2AGPE180tipp)
   2-Acyl-sn-glycero-3-phosphoethanolamine (n-C18:0) [periplasm] => 2-Acyl-sn-glycero-3-phosphoethanolamine (n-C18:0) [cytosol]
   Genes: lplT

15. 2-Acyl-sn-glycero-3-phosphoethanolamine (n-C18:1) transporter via facilitated diffusion (periplasm) (2AGPE181tipp)
   2-Acyl-sn-glycero-3-phosphoethanolamine (n-C18:1) [periplasm] => 2-Acyl-sn-glycero-3-phosphoethanolamine (n-C18:1) [cytosol]
   Genes: lplT

16. 2-Acyl-sn-glycero-3-phosphoglycerol (n-C14:0) transporter via facilitated diffusion (periplasm) (2AGPG140tipp)
   2-Acyl-sn-glycero-3-phosphoglycerol (n-C14:0) [periplasm] => 2-Acyl-sn-glycero-3-phosphoglycerol (n-C14:0) [cytosol]
   Genes: lplT

17. 2-Acyl-sn-glycero-3-phosphoglycerol (n-C14:1) transporter via facilitated diffusion (periplasm) (2AGPG141tipp)
   2-Acyl-sn-glycero-3-phosphoglycerol (n-C14:1) [periplasm] => 2-Acyl-sn-glycero-3-phosphoglycerol (n-C14:1) [cytosol]
   Genes: lplT

18. 2DHGLCNkt tpp (2DHGLCNkt_tpp)
   H+ [periplasm] + 2-Dehydro-D-gluconate [periplasm] => H+ [cytosol] + 2-Dehydro-D-gluconate [cytosol]

19. 4 hydroxyphenylacetate transport in via proton symport periplasm (4HOXPACt2pp)
   H+ [periplasm] + 4-Hydroxyphenylacetate [periplasm] => H+ [cytosol] + 4-Hydroxyphenylacetate [cytosol]
   Genes: LK440_RS12135 or WP_005014867.1 or LK440_RS03140

20. Acetoacetate transport via proton symport  (periplasm) (ACACt2pp)
   Acetoacetate [periplasm] + H+ [periplasm] <=> Acetoacetate [cytosol] + H+ [cytosol]
   Genes: LK440_RS00310

21. Acetate reversible transport via proton symport (periplasm) (ACt2rpp)
   Acetate [periplasm] + H+ [periplasm] <=> Acetate [cytosol] + H+ [cytosol]
   Genes: LK440_RS09125 or WP_005015017.1

22. Na+/Acetate symport (periplasm) (ACt4pp)
   Acetate [periplasm] + Sodium [periplasm] <=> Acetate [cytosol] + Sodium [cytosol]
   Genes: WP_005015017.1

23. Adenine transport via proton symport (reversible) (periplasm) (ADEt2rpp)
   Adenine [periplasm] + H+ [periplasm] <=> Adenine [cytosol] + H+ [cytosol]
   Genes: LK440_RS06260 or LK440_RS02305

24. 2-oxoglutarate reversible transport via symport (periplasm) (AKGt2rpp)
   2-Oxoglutarate [periplasm] + H+ [periplasm] <=> 2-Oxoglutarate [cytosol] + H+ [cytosol]
   Genes: LK440_RS12585

25. L-alanine transport via ABC system (periplasm) (ALAabcpp)
   ATP [cytosol] + H2O [cytosol] + L-Alanine [periplasm] => ADP [cytosol] + L-Alanine [cytosol] + H+ [cytosol] + Phosphate [cytosol]
   Genes: (LK440_RS06740 and livG and LK440_RS06730 and livH and LK440_RS06720) or (LK440_RS06740 and livG and LK440_RS06730 and livH and LK440_RS06680)

26. D-alanyl-D-alanine (DalaDala) transport via ABC system (periplasm) (ALAALAabcpp)
   ATP [cytosol] + H2O [cytosol] + D-Alanyl-D-alanine [periplasm] => ADP [cytosol] + D-Alanyl-D-alanine [cytosol] + H+ [cytosol] + Phosphate [cytosol]
   Genes: (LK440_RS05620 and LK440_RS03615 and LK440_RS01365 and LK440_RS01080 and LK440_RS14905) or (LK440_RS05620 and LK440_RS03615 and LK440_RS01080 and WP_005016297.1 and LK440_RS14905)

27. L-arginine transport via ABC system (periplasm) (ARGabcpp), EC 3.6.3.21
   ATP [cytosol] + H2O [cytosol] + L-Arginine [periplasm] => ADP [cytosol] + L-Arginine [cytosol] + H+ [cytosol] + Phosphate [cytosol]
   Genes: (LK440_RS07470 and LK440_RS08320) or (LK440_RS14285 and LK440_RS14280 and LK440_RS14275 and LK440_RS14270)

28. Arginine/ornithine antiporter (periplasm) (ARGORNt7pp)
   Ornithine [cytosol] + L-Arginine [periplasm] <=> L-Arginine [cytosol] + Ornithine [periplasm]
   Genes: LK440_RS03440 or WP_005015297.1

29. Arsenite efflux via ATP hydrolysis (periplasm) (ASO3t8pp), EC 3.6.3.16
   Arsenite [cytosol] + ATP [cytosol] + H2O [cytosol] => ADP [cytosol] + H+ [cytosol] + Phosphate [cytosol] + Arsenite [periplasm]
   Genes: LK440_RS10935

30. Arsenate reversible transport via symport (periplasm) (ASO4rt2rpp)
   H+ [periplasm] + Arsenate [periplasm] <=> Arsenate [cytosol] + H+ [cytosol]

31. L-aspartate transport via ABC system (periplasm) (ASPabcpp), EC 3.6.3.21
   ATP [cytosol] + H2O [cytosol] + L-Aspartate [periplasm] => ADP [cytosol] + L-Aspartate [cytosol] + H+ [cytosol] + Phosphate [cytosol]
   Genes: LK440_RS14285 and LK440_RS14280 and LK440_RS14275 and LK440_RS14270

32. Aspartate transport via proton symport (2 H) (periplasm) (ASPt2_2pp)
   L-Aspartate [periplasm] + 2 H+ [periplasm] => L-Aspartate [cytosol] + 2 H+ [cytosol]
   Genes: LK440_RS09125

33. L-aspartate transport in via proton symport (periplasm) (ASPt2pp)
   L-Aspartate [periplasm] + H+ [periplasm] => L-Aspartate [cytosol] + H+ [cytosol]
   Genes: LK440_RS09125

34. Butanol transport via proton symport (periplasm) (BTOHt2rpp)
   H+ [periplasm] + Butanol [periplasm] <=> H+ [cytosol] + Butanol [cytosol]

35. Butanesulfonate transport via ABC system (periplasm) (BUTSO3abcpp)
   ATP [cytosol] + H2O [cytosol] + Butanesulfonate [periplasm] => ADP [cytosol] + Butanesulfonate [cytosol] + H+ [cytosol] + Phosphate [cytosol]
   Genes: (LK440_RS04235 and ettA and LK440_RS00895) or (LK440_RS00970 and LK440_RS16860 and WP_025341463.1)

36. Butyrate transport via proton symport, reversible (periplasm) (BUTt2rpp)
   Butyrate (n-C4:0) [periplasm] + H+ [periplasm] <=> Butyrate (n-C4:0) [cytosol] + H+ [cytosol]
   Genes: WP_005015017.1 or LK440_RS00310

37. Butyrate transport via sodium symport (periplasm) (BUTt4pp)
   Butyrate (n-C4:0) [periplasm] + Sodium [periplasm] => Butyrate (n-C4:0) [cytosol] + Sodium [cytosol]
   Genes: WP_005015017.1

38. Benzoate transport in via proton symport (periplasm) (BZt1pp)
   H+ [periplasm] + Benzoate [periplasm] => H+ [cytosol] + Benzoate [cytosol]
   Genes: LK440_RS09125

39. Calcium transport via ABC system (periplasm) (CA2abcpp), EC 3.6.3.8
   ATP [cytosol] + H2O [cytosol] + Calcium [periplasm] => ADP [cytosol] + Calcium [cytosol] + H+ [cytosol] + Phosphate [cytosol]
   Genes: LK440_RS03490

40. L-Cysteinylglycine (Cys-Gly) transport via ABC system (periplasm) (CGLYabcpp)
   ATP [cytosol] + H2O [cytosol] + Cys-Gly [periplasm] => ADP [cytosol] + Cys-Gly [cytosol] + H+ [cytosol] + Phosphate [cytosol]
   Genes: (LK440_RS05620 and LK440_RS03615 and LK440_RS01365 and LK440_RS01080 and LK440_RS14905) or (LK440_RS05620 and LK440_RS03615 and LK440_RS01080 and WP_005016297.1 and LK440_RS14905)

41. CO2 transporter via diffusion (periplasm) (CO2tpp)
   CO2 [periplasm] <=> CO2 [cytosol]
   Genes: none (spontaneous)

42. L-carnitine outward transport (H+ antiport) (CRNt2rpp)
   L-Carnitine [periplasm] + H+ [periplasm] <=> L-Carnitine [cytosol] + H+ [cytosol]
   Genes: LK440_RS13600

43. Chromate transport via ABC system (periplasm) (CRO4abcpp)
   ATP [cytosol] + H2O [cytosol] + Chromate [periplasm] => ADP [cytosol] + H+ [cytosol] + Phosphate [cytosol] + Chromate [cytosol]
   Genes: LK440_RS11635 and cysT and cysW and LK440_RS11620

44. D-alanine transport in via proton symport (periplasm) (DALAt2pp)
   D-Alanine [periplasm] + H+ [periplasm] => D-Alanine [cytosol] + H+ [cytosol]

45. Ethanesulfonate transport via ABC system (periplasm) (ETHSO3abcpp)
   ATP [cytosol] + H2O [cytosol] + Ethanesulfonate [periplasm] => ADP [cytosol] + Ethanesulfonate [cytosol] + H+ [cytosol] + Phosphate [cytosol]
   Genes: (LK440_RS04235 and ettA and LK440_RS00895) or (LK440_RS00970 and LK440_RS16860 and WP_025341463.1)

46. Ethanol reversible transport via diffusion (periplasm) (ETOHtrpp)
   Ethanol [periplasm] <=> Ethanol [cytosol]
   Genes: none (spontaneous)

47. Fatty-acid--CoA ligase (isobutanoate transport via vectoral Co-A coupling) (FACOAL40It2pp)
   ATP [cytosol] + CoA [cytosol] + H+ [periplasm] + Isobutyrate [periplasm] => AMP [cytosol] + H+ [cytosol] + Diphosphate [cytosol] + Isobutyryl-CoA [cytosol]

48. Iron (II) transport via ABC system (GTP) (periplasm) (FE2Gabcpp)
   GTP [cytosol] + H2O [cytosol] + Fe2+ [periplasm] => Fe2+ [cytosol] + GDP [cytosol] + H+ [cytosol] + Phosphate [cytosol]
   Genes: era

49. Iron (III) transport via ABC system (GTP) (periplasm) (FE3Gabcpp)
   GTP [cytosol] + H2O [cytosol] + Fe3+ [periplasm] => Fe3+ [cytosol] + GDP [cytosol] + H+ [cytosol] + Phosphate [cytosol]
   Genes: era

50. Enterochelin transport (secretion) (FEENTERtpp)
   Enterochelin [cytosol] + H+ [periplasm] => H+ [cytosol] + Enterochelin [periplasm]
   Genes: LK440_RS01315

51. Formate transport via diffusion (cytoplasm to periplasm) (FORtppi)
   Formate [cytosol] => Formate [periplasm]

52. Fumarate transport via proton symport (2 H) (periplasm) (FUMt2_2pp)
   Fumarate [periplasm] + 2 H+ [periplasm] => Fumarate [cytosol] + 2 H+ [cytosol]
   Genes: LK440_RS09125

53. Sn-glycerol-3-phosphocholine transport via ABC system (periplasm) (G3PCabcpp)
   ATP [cytosol] + H2O [cytosol] + Sn-Glycero-3-phosphocholine [periplasm] => ADP [cytosol] + Sn-Glycero-3-phosphocholine [cytosol] + H+ [cytosol] + Phosphate [cytosol]
   Genes: ugpB and ugpA and ugpE and LK440_RS06690

54. Sn-glycerol-3-phosphoethanolamine transport via ABC system (periplasm) (G3PEabcpp)
   ATP [cytosol] + H2O [cytosol] + Sn-Glycero-3-phosphoethanolamine [periplasm] => ADP [cytosol] + Sn-Glycero-3-phosphoethanolamine [cytosol] + H+ [cytosol] + Phosphate [cytosol]
   Genes: ugpB and ugpA and ugpE and LK440_RS06690

55. Sn-glycerol-3-phosphoglycerol transport via ABC system (periplasm) (G3PGabcpp)
   ATP [cytosol] + H2O [cytosol] + Glycerophosphoglycerol [periplasm] => ADP [cytosol] + Glycerophosphoglycerol [cytosol] + H+ [cytosol] + Phosphate [cytosol]
   Genes: ugpB and ugpA and ugpE and LK440_RS06690

56. Sn-glycerol-3-phosphoethanolamine transport via ABC system (periplasm) (G3PIabcpp)
   ATP [cytosol] + H2O [cytosol] + Sn-Glycero-3-phospho-1-inositol [periplasm] => ADP [cytosol] + Sn-Glycero-3-phospho-1-inositol [cytosol] + H+ [cytosol] + Phosphate [cytosol]
   Genes: ugpB and ugpA and ugpE and LK440_RS06690

57. Sn-glycerol-3-phosphoserine transport via ABC system (periplasm) (G3PSabcpp)
   ATP [cytosol] + H2O [cytosol] + Glycerophosphoserine [periplasm] => ADP [cytosol] + Glycerophosphoserine [cytosol] + H+ [cytosol] + Phosphate [cytosol]
   Genes: ugpB and ugpA and ugpE and LK440_RS06690

58. D-galacturonate transport via proton symport, reversible (periplasm) (GALURt2rpp)
   D-Galacturonate [periplasm] + H+ [periplasm] <=> D-Galacturonate [cytosol] + H+ [cytosol]

59. D-gluconate transport via proton symport, reversible (periplasm) (GLCNt2rpp)
   D-Gluconate [periplasm] + H+ [periplasm] <=> D-Gluconate [cytosol] + H+ [cytosol]

60. D-glucuronate transport via proton symport, reversible (periplasm) (GLCURt2rpp)
   D-Glucuronate [periplasm] + H+ [periplasm] <=> D-Glucuronate [cytosol] + H+ [cytosol]

61. L-glutamine transport via ABC system (periplasm) (GLNabcpp), EC 3.6.3.21
   ATP [cytosol] + H2O [cytosol] + L-Glutamine [periplasm] => ADP [cytosol] + L-Glutamine [cytosol] + H+ [cytosol] + Phosphate [cytosol]
   Genes: (LK440_RS07470 and LK440_RS08320) or (glnP and glnH and glnQ)

62. L-glutamate transport via ABC system (periplasm) (GLUabcpp), EC 3.6.3.21
   ATP [cytosol] + H2O [cytosol] + L-Glutamate [periplasm] => ADP [cytosol] + L-Glutamate [cytosol] + H+ [cytosol] + Phosphate [cytosol]
   Genes: LK440_RS14285 and LK440_RS14280 and LK440_RS14275 and LK440_RS14270

63. L-glutamate transport via proton symport, reversible (periplasm) (GLUt2rpp)
   L-Glutamate [periplasm] + H+ [periplasm] <=> L-Glutamate [cytosol] + H+ [cytosol]
   Genes: LK440_RS09125

64. Sn-Glycerol 2-phosphate transport via ABC system (periplasm) (GLYC2Pabcpp)
   ATP [cytosol] + H2O [cytosol] + Glycerol 2-phosphate [periplasm] => ADP [cytosol] + Glycerol 2-phosphate [cytosol] + H+ [cytosol] + Phosphate [cytosol]
   Genes: ugpB and ugpA and ugpE and LK440_RS06690

65. Sn-Glycerol 3-phosphate transport via ABC system (periplasm) (GLYC3Pabcpp), EC 3.6.3.20
   ATP [cytosol] + H2O [cytosol] + Glycerol 3-phosphate [periplasm] => ADP [cytosol] + Glycerol 3-phosphate [cytosol] + H+ [cytosol] + Phosphate [cytosol]
   Genes: ugpB and ugpA and ugpE and LK440_RS06690

66. Glycerol transport via channel (periplasm) (GLYCtpp)
   Glycerol [cytosol] <=> Glycerol [periplasm]
   Genes: none (spontaneous)

67. Reduced glutathione via ABC system (periplasm) (GTHRDabcpp)
   ATP [cytosol] + H2O [cytosol] + Reduced glutathione [periplasm] => ADP [cytosol] + Reduced glutathione [cytosol] + H+ [cytosol] + Phosphate [cytosol]
   Genes: LK440_RS12270 and gsiB and gsiC and gsiD

68. Guanine transport in via proton symport (periplasm) (GUAt2pp)
   Guanine [periplasm] + H+ [periplasm] => Guanine [cytosol] + H+ [cytosol]
   Genes: LK440_RS02305

69. H2O transport via diffusion (periplasm) (H2Otpp)
   H2O [periplasm] <=> H2O [cytosol]
   Genes: none (spontaneous)

70. Hydrogen transport diffusion (periplasm) (H2tpp)
   H2 [periplasm] <=> H2 [cytosol]
   Genes: none (spontaneous)

71. Hexanoate transport via proton symport, reversible (periplasm) (HEXt2rpp)
   H+ [periplasm] + Hexanoate (n-C6:0) [periplasm] <=> H+ [cytosol] + Hexanoate (n-C6:0) [cytosol]
   Genes: LK440_RS00310

72. L-histidine transport via ABC system (periplasm) (HISabcpp), EC 3.6.3.21
   ATP [cytosol] + H2O [cytosol] + L-Histidine [periplasm] => ADP [cytosol] + H+ [cytosol] + L-Histidine [cytosol] + Phosphate [cytosol]
   Genes: (LK440_RS07470 and LK440_RS08320) or (LK440_RS14285 and LK440_RS14280 and LK440_RS14275 and LK440_RS14270)

73. L-homoserineserine efflux via proton symport (HOMt2pp)
   L-Homoserine [cytosol] + H+ [periplasm] => H+ [cytosol] + L-Homoserine [periplasm]
   Genes: WP_005013108.1 or LK440_RS03965 or LK440_RS15925

74. Hypoxanthine transport (periplasm) (HYXNtpp)
   Hypoxanthine [periplasm] <=> Hypoxanthine [cytosol]

75. ICITt kt (ICITt_kt)
   H+ [periplasm] + Isocitrate [periplasm] <=> H+ [cytosol] + Isocitrate [cytosol]
   Genes: LK440_RS12585

76. L-isoleucine transport via ABC system (periplasm) (ILEabcpp)
   ATP [cytosol] + H2O [cytosol] + L-Isoleucine [periplasm] => ADP [cytosol] + H+ [cytosol] + L-Isoleucine [cytosol] + Phosphate [cytosol]
   Genes: (LK440_RS14285 and LK440_RS14280 and LK440_RS14275 and LK440_RS14270) or (LK440_RS12685 and LK440_RS10590 and LK440_RS00850 and LK440_RS00845 and LK440_RS17465) or (LK440_RS07880 and LK440_RS06740 and livG and LK440_RS06730 and livH) or (LK440_RS06740 and livG and LK440_RS06730 and livH and LK440_RS06720) or (LK440_RS06740 and livG and LK440_RS06730 and livH and LK440_RS06680)

77. Isethionate transport via ABC system (periplasm) (ISETACabcpp)
   ATP [cytosol] + H2O [cytosol] + Isethionic acid [periplasm] => ADP [cytosol] + H+ [cytosol] + Isethionic acid [cytosol] + Phosphate [cytosol]
   Genes: (LK440_RS04235 and ettA and LK440_RS00895) or (LK440_RS00970 and LK440_RS16860 and WP_025341463.1)

78. KDO(2)-lipid IV A transport via ABC system (periplasm) (K2L4Aabcpp)
   ATP [cytosol] + H2O [cytosol] + KDO(2)-lipid IV(A) [cytosol] => ADP [cytosol] + H+ [cytosol] + Phosphate [cytosol] + KDO(2)-lipid IV(A) [periplasm]
   Genes: LK440_RS11875 or WP_005012596.1

79. L-leucine transport via ABC system (periplasm) (LEUabcpp)
   ATP [cytosol] + H2O [cytosol] + L-Leucine [periplasm] => ADP [cytosol] + H+ [cytosol] + L-Leucine [cytosol] + Phosphate [cytosol]
   Genes: (LK440_RS06740 and livG and LK440_RS06730 and livH) or (LK440_RS14285 and LK440_RS14280 and LK440_RS14275 and LK440_RS14270) or (LK440_RS12685 and LK440_RS10590 and LK440_RS00850 and LK440_RS00845 and LK440_RS17465) or (LK440_RS10610 and LK440_RS06740 and livG and LK440_RS06730 and livH) or (LK440_RS07880 and LK440_RS06740 and livG and LK440_RS06730 and livH) or (LK440_RS06740 and livG and LK440_RS06730 and livH and LK440_RS06720) or (LK440_RS06740 and livG and LK440_RS06730 and livH and LK440_RS06680)

80. D-Malate transport via proton symport (2 H) (periplasm) (MALDt2_2pp)
   2 H+ [periplasm] + D-Malate [periplasm] => 2 H+ [cytosol] + D-Malate [cytosol]
   Genes: LK440_RS09125

81. Malate transport via proton symport (2 H) (periplasm) (MALt2_2pp)
   2 H+ [periplasm] + L-Malate [periplasm] => 2 H+ [cytosol] + L-Malate [cytosol]
   Genes: LK440_RS09125

82. Methanol reversible transport via diffusion (periplasm) (MEOHtrpp)
   Methanol [periplasm] <=> Methanol [cytosol]
   Genes: none (spontaneous)

83. L-methionine transport via ABC system (periplasm) (METabcpp)
   ATP [cytosol] + H2O [cytosol] + L-Methionine [periplasm] => ADP [cytosol] + H+ [cytosol] + L-Methionine [cytosol] + Phosphate [cytosol]
   Genes: (LK440_RS02155 and LK440_RS02150) or (LK440_RS02160 and LK440_RS02155 and LK440_RS02150) or (LK440_RS14285 and LK440_RS14280 and LK440_RS14275 and LK440_RS14270)

84. Methanesulfonate transport via ABC system (periplasm) (MSO3abcpp)
   ATP [cytosol] + H2O [cytosol] + Methanesulfonate [periplasm] => ADP [cytosol] + H+ [cytosol] + Methanesulfonate [cytosol] + Phosphate [cytosol]
   Genes: (LK440_RS04235 and ettA and LK440_RS00895) or (LK440_RS00970 and LK440_RS16860 and WP_025341463.1)